Organism: Hemiprocne comata. Proteins placed by automatic annotation (unreviewed entries).

Sub-pathway: (R)-lactate from methylglyoxal
Step 1 of 2: lactoylglutathione lyase (EC 4.4.1.5). Genes: Glo1 (HEMCOM_R02684, A0A7K9DFZ0)
  (R)-S-lactoylglutathione = methylglyoxal + glutathione [RHEA:19069]

Pathway: methylglyoxal degradation (secondary metabolite metabolism) in Hemiprocne comata.
